Gut microbiome atlas model msp_1700: Pentose and glucuronate interconversions
Organism: unclassified Erysipelatoclostridium (metagenomic species pangenome msp_1700)
14 reactions.
The model file names no subsystems; reactions are grouped by the subsystem or pathway that their identifiers have in BiGG, VMH, KEGG or MetaCyc, so a group may be only a fragment of its pathway.

reaction | equation | compartment | EC | gene rule | PMID
rxn00196: 2,5-dioxopentanoate:NADP+ 5-oxidoreductase | H2O + NADP + 2,5-Dioxopentanoate => NADPH + 2-Oxoglutarate + 2 H+ | cytosol | 1.2.1.26 | - | -
rxn01042: D-xylose:NADP+ 1-oxidoreductase | NADP + Xylose <=> NADPH + H+ + D-Xylonolactone | cytosol | 1.1.1.179 | - | -
rxn01122: D-Altronate hydro-lyase | D-Altronate => H2O + 2-keto-3-deoxygluconate | cytosol | 4.2.1.7 | - | -
rxn01124: 2-Dehydro-3-deoxy-D-gluconate:NAD+ 5-oxidoreductase | NADH + H+ + 2,5-Diketo-3-deoxy-D-gluconate => NAD + 2-keto-3-deoxygluconate | cytosol | 1.1.1.125, 1.1.1.127 | - | -
rxn01199: ATP:D-xylulose 5-phosphotransferase | ATP + D-Lyxulose => ADP + D-Xylulose5-phosphate | cytosol | 2.7.1.17 | - | -
rxn04082: L-ribulose-5-phosphate 4-epimerase | L-ribulose-5-phosphate <=> D-Xylulose5-phosphate | cytosol | 5.1.3.4 | - | -
rxn01292: L-Arabinose ketol-isomerase | L-Arabinose <=> L-Ribulose | cytosol | 5.3.1.4 | - | -
rxn01763: ATP:L-ribulose 5-phosphotransferase | ATP + L-Ribulose => ADP + L-ribulose-5-phosphate | cytosol | 2.7.1.16 | - | -
rxn01308: L-Xylulose 1-phosphate lactaldehyde-lyase | L-Xylulose 1-phosphate => Glycerone-phosphate + Glycolaldehyde | cytosol | 4.1.2.19 | - | -
rxn01911: 3-Dehydro-L-gulonate:NAD+ 2-oxidoreductase | NADH + H+ + 2,3-Dioxo-L-gulonate => NAD + 3-Dehydro-L-gulonate | cytosol | 1.1.1.130 | - | -
rxn01912: 3-Dehydro-L-gulonate:NADP+ 2-oxidoreductase | NADPH + H+ + 2,3-Dioxo-L-gulonate => NADP + 3-Dehydro-L-gulonate | cytosol | 1.1.1.130 | - | -
rxn04941: D-arabinitol:NADP+ oxidoreductase | NADPH + H+ + D-Lyxulose => NADP + D-Lyxitol | cytosol | 1.1.1.287 | - | -
rxn04942: D-arabinitol:NADP+ oxidoreductase | NADP + D-Lyxitol <=> NADPH + H+ + D-Ribulose | cytosol | 1.1.1.287 | - | -
rxn01114: ATP:D-ribulose 5-phosphotransferase | ATP + D-Ribulose => ADP + D-Ribulose5-phosphate | cytosol | 2.7.1.16, 2.7.1.47 | - | -